Propanoyl-CoA degradation in Amycolatopsis endophytica

Class: Metabolic intermediate metabolism. Proteins placed by automatic annotation (unreviewed entries).

Sub-pathway: succinyl-CoA from propanoyl-CoA
Step 3 of 3: methylmalonyl-CoA mutase (EC 5.4.99.2). Genes: HNR02_000937 (A0A853AYC1)
  (R)-methylmalonyl-CoA = succinyl-CoA [RHEA:22888]
